Organism: Allium sativum
Source: MapMan bin assignment (PLAZA 5.0)

Genes assigned to this bin (1):
- Asa2G06418

MapMan bin: Cell cycle organisation > mitosis and meiosis > meiotic recombination > meiotic crossover > RTR Holliday junction dissolution complex > topoisomerase component TOP3-alpha
Identifier: 13.3.5.5.3.2
Parent bin: Cell cycle organisation > mitosis and meiosis > meiotic recombination > meiotic crossover > RTR Holliday junction dissolution complex
